Formaldehyde degradation in Hyphomicrobium nitrativorans NL23

Class: One-carbon metabolism. Proteins placed by automatic annotation (unreviewed entries).

Sub-pathway: formate from formaldehyde (H(4)MPT route)
Step 3 of 5: methenyltetrahydromethanopterin cyclohydrolase (EC 3.5.4.27). Genes: mch (W911_13175, V5SGI0)
  5,10-methenyl-5,6,7,8-tetrahydromethanopterin + H2O = N(5)-formyl-5,6,7,8-tetrahydromethanopterin + H(+) [RHEA:19053]
Step 4 of 5: formylmethanofuran--tetrahydromethanopterin N-formyltransferase (EC 2.3.1.101). Genes: ffsA (W911_13340, V5SF98)
  N-formylmethanofuran + 5,6,7,8-tetrahydromethanopterin + H(+) = N(5)-formyl-5,6,7,8-tetrahydromethanopterin + methanofuran [RHEA:18061]
